# Selenocompound metabolism - Pseudalkalibacillus nanhaiensis
KEGG pathway pnh00450
Organism: Pseudalkalibacillus nanhaiensis (Prokaryotes > Bacteria > Bacilli > Pseudalkalibacillus)
Projected from a reference pathway through KEGG orthologs, so not all of it need apply to this organism.
Only part of this genome's gene assignments is listed here.
Class: Metabolism > Metabolism of other amino acids

## Reactions
Hydrogen selenide => Selenophosphoric acid. ATP + Hydrogen selenide + H2O <=> AMP + Selenophosphoric acid + Orthophosphate (R03595, EC 2.7.9.3). Catalysed by selenide, water dikinase: selD (V1497_08980).
L-Seryl-tRNA(Sec) + Selenophosphoric acid => L-Selenocysteinyl-tRNA(Sec). L-Seryl-tRNA(Sec) + Selenophosphoric acid <=> L-Selenocysteinyl-tRNA(Sec) + Orthophosphate (R08219, EC 2.9.1.1). Catalysed by L-seryl-tRNA(Ser) seleniumtransferase: selA (V1497_08990).
Selenate => Adenylyl selenate. ATP + Selenate <=> Diphosphate + Adenylyl selenate (R04929, EC 2.7.7.4). Catalysed by sulfate adenylyltransferase: sat (V1497_07200).
L-Selenomethionine => Methaneselenol. L-Selenomethionine + H2O <=> Methaneselenol + Ammonia + 2-Oxobutanoate (R04770, EC 4.4.1.11). Catalysed by methionine-gamma-lyase: megL (V1497_14085).
